Folate Metabolism in Leifsonia rubra CMS 76R
Subsystem of EMBL GEMs Leifsonia rubra CMS 76R, a genome-scale metabolic model of Leifsonia rubra CMS 76R. It holds 11 reactions and 10 genes.
The model file names no subsystems; reactions are grouped by the subsystem or pathway that their identifiers have in BiGG, VMH, KEGG or MetaCyc, so a group may be only a fragment of its pathway.

1. Folate reductase (FOLR2), EC 1.5.1.3
   NADPH + Folate -> 7,8-Dihydrofolate + NADP+  (cytosol)
   Genes: WP_021808535.1

2. Glycolaldehyde dehydrogenase (GCALDD), EC 1.2.1.21
   Glycolaldehyde + H2O + NAD+ -> Glycolate + 2 H+ + NADH  (cytosol)
   Genes: WP_021808491.1 or WP_084528208.1

3. 2-amino-4-hydroxy-6-hydroxymethyldihydropteridine diphosphokinase (HPPK)
   ATP + 2 Amino 4 hydroxy 6 hydroxymethyl 7 8 dihydropteridine -> AMP + H+ + 2 Amino 4 hydroxy 6 hydroxymethyl 7 8 dihydropteridine diphosphate  (cytosol)
   Genes: WP_021810607.1

4. Dihydropteroate synthase (FOLD3), EC 2.5.1.15
   4-Aminobenzoate + 2 Amino 4 hydroxy 6 hydroxymethyl 7 8 dihydropteridine diphosphate -> Dihydropteroate + Diphosphate  (cytosol)
   Genes: WP_021809894.1 or WP_035898565.1

5. Methylenetetrahydrofolate dehydrogenase (NADP) (MTHFD), EC 1.5.1.5
   5,10-Methylenetetrahydrofolate + NADP+ <-> 5,10-Methenyltetrahydrofolate + NADPH  (cytosol)
   Genes: WP_021809508.1

6. Methenyltetrahydrofolate cyclohydrolase (MTHFC), EC 3.5.4.9
   H2O + 5,10-Methenyltetrahydrofolate <-> 10-Formyltetrahydrofolate + H+  (cytosol)
   Genes: WP_021809508.1

7. Formyltetrahydrofolate deformylase (FTHFD), EC 3.5.1.10
   10-Formyltetrahydrofolate + H2O -> Formate + H+ + 5,6,7,8-Tetrahydrofolate  (cytosol)
   Genes: WP_035897624.1

8. Tetrahydrofolate aminomethyltransferase (THFAT), EC 2.1.2.10
   H2O + 5,10-Methenyltetrahydrofolate -> 5-Formyltetrahydrofolate + H+  (cytosol)

9. Aminomethyltransferase (FOMETRi), EC 2.1.2.10
   5-Formyltetrahydrofolate + H+ -> H2O + 5,10-Methenyltetrahydrofolate  (cytosol)
   Genes: WP_035897962.1

10. 5 formethyltetrahydrofolate cyclo ligase (FTHFCL), EC 6.3.3.2
   5-Formyltetrahydrofolate + ATP -> ADP + 5,10-Methenyltetrahydrofolate + Phosphate  (cytosol)
   Genes: WP_021809198.1

11. Methylenetetrahydrofolate dehydrogenase  NAD (MTHFD2i), EC 1.5.1.15
   5,10-Methylenetetrahydrofolate + NAD+ -> 5,10-Methenyltetrahydrofolate + NADH  (cytosol)
   Genes: WP_021809508.1

Genes: WP_021809894.1, WP_035898565.1, WP_021808535.1, WP_035897962.1, WP_021809198.1, WP_035897624.1, WP_021808491.1, WP_084528208.1, WP_021810607.1, WP_021809508.1